Phospholipid metabolism in Gossypium anomalum

Class: Lipid metabolism. Proteins placed by automatic annotation (unreviewed entries).

Other members. Genes: CXB51_030830 (A0A8J5YFI4)
